One subsystem of 2582419.3 (emmamglass/ProbioticsAndWomensHealth), a genome-scale metabolic model of Dialister hominis: 4 reactions and 5 genes.
The model file names no subsystems; reactions are grouped by the subsystem or pathway that their identifiers have in BiGG, VMH, KEGG or MetaCyc, so a group may be only a fragment of its pathway.
Gene identifiers with a prefix, such as bhm:D558_0941, appear to be sequence matches in KEGG and can belong to other species.

- (S)-Mandelate + FMN <-> FMNH2 + Benzoylformate in the cytosol. (S)-2-Hydroxy-2-Phenylacetate:Acceptor 2-Oxidoreductase (EC 1.1.99.31), encoded by bhm:D558_0941.
- Cyanobenzene + 2 H2O <-> NH3 + Benzoate in the cytosol. Nitrile aminohydrolase (EC 3.5.5.1), encoded by dho:Dia5BBH33_04890.
- Vanillin + H2O + NAD <-> Vanillate + NADH + 2 H+ in the cytosol. vanillin:NAD oxidoreductase (EC 1.2.1.67), encoded by phr:C6569_00880.
- Benzamide + H2O -> NH3 + Benzoate in the cytosol. Acylamide aminohydrolase (EC 3.5.1.4), encoded by lagg:B0E33_10030 or paee:R70331_07235.

Subsystem: Aminobenzoate degradation